Tricarboxylic acid cycle in Saccharolobus solfataricus P2

Class: Carbohydrate metabolism. Proteins placed by automatic annotation (unreviewed entries).

Sub-pathway: succinate from succinyl-CoA (ligase route)
Step 1 of 1: succinate--CoA ligase (ADP-forming) (EC 6.2.1.5); succinate--CoA ligase (GDP-forming) (EC 6.2.1.4). Genes: sucD (SSO2482, Q97VX2)
  succinate + ATP + CoA = succinyl-CoA + ADP + phosphate [RHEA:17661]
  GTP + succinate + CoA = succinyl-CoA + GDP + phosphate [RHEA:22120]
